Organism: Miscanthus sinensis
Source: MapMan bin assignment (PLAZA 5.0)

Genes assigned to this bin (4):
Misin03G187000, Misin04G228800, Misin07G296600, Misin13G120600

MapMan bin: Protein biosynthesis > translation initiation > Pre-Initiation Complex (PIC) module > eIF3 mRNA-to-PIC binding complex > component eIF3c
Identifier: 17.4.1.3.3
Parent bin: Protein biosynthesis > translation initiation > Pre-Initiation Complex (PIC) module > eIF3 mRNA-to-PIC binding complex
